Carnitine metabolism in Hoeflea phototrophica DFL-43

Class: Amine and polyamine metabolism. Proteins placed by automatic annotation (unreviewed entries).

Member: carnitine 3-dehydrogenase (EC 1.1.1.108). Genes: HPDFL43_02610 (A9D0S6)
  carnitine + NAD(+) = 3-dehydrocarnitine + NADH + H(+) [RHEA:19265]
